L-lysine biosynthesis via AAA pathway in Natronolimnohabitans innermongolicus JCM 12255

Class: Amino-acid biosynthesis. Proteins placed by automatic annotation (unreviewed entries).

Sub-pathway: L-lysine from L-alpha-aminoadipate (Thermus route)
Step 3 of 5: [amino-group carrier protein]-6-phospho-L-2-aminoadipate reductase (EC 1.2.1.103); [amino-group carrier protein]-5-phospho-L-glutamate reductase (EC 1.2.1.106). Genes: argC (C493_10113, L9X4R1)
  [amino-group carrier protein]-C-terminal-N-(1-carboxy-5-oxopentan-1-yl)-L-glutamine + phosphate + NADP(+) = [amino-group carrier protein]-C-terminal-N-(1-carboxy-5-phosphooxy-5-oxopentan-1-yl)-L-glutamine + NADPH + H(+) [RHEA:41948]
  [amino-group carrier protein]-C-terminal-gamma-(L-glutamyl-5-semialdehyde)-L-glutamate + phosphate + NADP(+) = [amino-group carrier protein]-C-terminal-gamma-(5-phospho-L-glutamyl)-L-glutamate + NADPH + H(+) [RHEA:52668]
Step 5 of 5: [amino group carrier protein]-lysine hydrolase (EC 3.5.1.130); [amino group carrier protein]-ornithine hydrolase (EC 3.5.1.132). Genes: lysK (C493_10133, L9X3Z4)
  [amino-group carrier protein]-C-terminal-gamma-(L-lysyl)-L-glutamate + H2O = [amino-group carrier protein]-C-terminal-L-glutamate + L-lysine [RHEA:48684]
  [amino-group carrier protein]-C-terminal-gamma-(L-ornithyl)-L-glutamate + H2O = [amino-group carrier protein]-C-terminal-L-glutamate + L-ornithine [RHEA:52676]
